Tetrahydrofolylpolyglutamate biosynthesis in Oryzias sinensis

Class: Cofactor biosynthesis. Proteins placed by automatic annotation (unreviewed entries).

Member: tetrahydrofolate synthase (EC 6.3.2.17). Genes: ENSOSIG00000023572.1 (A0A8C7ZZ10)
  (6S)-5,6,7,8-tetrahydrofolyl-(gamma-L-Glu)(n) + L-glutamate + ATP = (6S)-5,6,7,8-tetrahydrofolyl-(gamma-L-Glu)(n+1) + ADP + phosphate + H(+) [RHEA:10580]
